Carbon fixation pathways in prokaryotes - Lysobacter arenosi
KEGG pathway lare00720
Organism: Lysobacter arenosi (Prokaryotes > Bacteria > other Gammaproteobacteria > Lysobacter)
The steps and any description are KEGG's general ones. This genome's genes are matched to them by orthology.
Only part of this genome's gene assignments is listed here.
Class: Metabolism > Energy metabolism

Reductive citrate cycle (Arnon-Buchanan cycle) (module M00173, partly present)
Step 1: Acetyl-CoA => Pyruvate. Reaction R01196 or R10866.
Step 2: Pyruvate => Phosphoenolpyruvate. ATP + Pyruvate + H2O <=> AMP + Phosphoenolpyruvate + Orthophosphate (R00199, EC 2.7.9.2). Catalysed by pyruvate, water dikinase: ppsA (HIV01_005450).
Step 3: Phosphoenolpyruvate => Oxaloacetate. Orthophosphate + Oxaloacetate <=> H2O + Phosphoenolpyruvate + CO2 (R00345, EC 4.1.1.31). Catalysed by phosphoenolpyruvate carboxylase: ppc (HIV01_015550).
Step 4: Oxaloacetate => (S)-Malate. (S)-Malate + NAD+ <=> Oxaloacetate + NADH + H+ (R00342, EC 1.1.1.37). Catalysed by malate dehydrogenase: HIV01_008625.
Step 5: (S)-Malate <=> Fumarate. (S)-Malate <=> Fumarate + H2O (R01082, EC 4.2.1.2). Catalysed by fumarate hydratase, class I: HIV01_006255; fumarate hydratase, class II: HIV01_003870.
Step 6: Fumarate <=> Succinate. Quinone + Succinate <=> Hydroquinone + Fumarate (R02164, EC 1.3.5.1). Catalysed by succinate dehydrogenase flavoprotein subunit: HIV01_006155; succinate dehydrogenase iron-sulfur subunit: HIV01_006150; succinate dehydrogenase cytochrome b subunit: sdhC (HIV01_006165); succinate dehydrogenase membrane anchor subunit: sdhD (HIV01_006160).
Step 7: Succinate => Succinyl-CoA. ATP + Succinate + CoA <=> ADP + Orthophosphate + Succinyl-CoA (R00405, EC 6.2.1.5). Catalysed by succinyl-CoA synthetase alpha subunit: sucD (HIV01_009750); succinyl-CoA synthetase beta subunit: sucC (HIV01_009755).
Step 8: Succinyl-CoA => 2-Oxoglutarate. Reaction R01197.
Step 9: 2-Oxoglutarate => Isocitrate. Isocitrate + NADP+ <=> 2-Oxoglutarate + CO2 + NADPH + H+ (R00267, EC 1.1.1.42). Catalysed by isocitrate dehydrogenase: HIV01_014155.
Step 10: Isocitrate => cis-Aconitate. Isocitrate <=> cis-Aconitate + H2O (R01900, EC 4.2.1.3). Catalysed by aconitate hydratase 2 / 2-methylisocitrate dehydratase: acnB (HIV01_004460); aconitate hydratase A / 2-methylisocitrate dehydratase: acnA (HIV01_004445).
Step 11: cis-Aconitate => Citrate. Citrate <=> cis-Aconitate + H2O (R01325, EC 4.2.1.3). Catalysed by aconitate hydratase 2 / 2-methylisocitrate dehydratase: acnB; aconitate hydratase A / 2-methylisocitrate dehydratase: acnA.
Step 12: Citrate => (3S)-Citryl-CoA. Reaction R01322.
Step 13: (3S)-Citryl-CoA => Oxaloacetate + Acetyl-CoA. Reaction R00354.

Further reactions
  Acetyl-CoA => Malonyl-CoA. ATP + Acetyl-CoA + HCO3- <=> ADP + Orthophosphate + Malonyl-CoA (R00742, EC 6.4.1.2). Catalysed by acetyl-CoA carboxylase, biotin carboxylase subunit: accC (HIV01_016685); acetyl-CoA carboxylase carboxyl transferase subunit alpha: HIV01_007565; acetyl-CoA carboxylase carboxyl transferase subunit beta: HIV01_003130; acetyl-CoA carboxylase biotin carboxyl carrier protein: HIV01_016690.
  Acetoacetyl-CoA => Acetyl-CoA. 2 Acetyl-CoA <=> CoA + Acetoacetyl-CoA (R00238, EC 2.3.1.9). Catalysed by acetyl-CoA C-acetyltransferase: HIV01_006810, HIV01_014545, HIV01_015825.
  10-Formyltetrahydrofolate => 5,10-Methenyltetrahydrofolate. 5,10-Methenyltetrahydrofolate + H2O <=> 10-Formyltetrahydrofolate + H+ (R01655, EC 3.5.4.9). Catalysed by methylenetetrahydrofolate dehydrogenase (NADP+) / methenyltetrahydrofolate cyclohydrolase: folD (HIV01_005485).
  5,10-Methenyltetrahydrofolate => 5,10-Methylenetetrahydrofolate. 5,10-Methylenetetrahydrofolate + NADP+ <=> 5,10-Methenyltetrahydrofolate + NADPH (R01220, EC 1.5.1.5). Catalysed by methylenetetrahydrofolate dehydrogenase (NADP+) / methenyltetrahydrofolate cyclohydrolase: folD.
  5,10-Methylenetetrahydrofolate => 5-Methyltetrahydrofolate. 5-Methyltetrahydrofolate + NAD+ <=> 5,10-Methylenetetrahydrofolate + NADH + H+ (R07168, EC 1.5.1.54). Catalysed by methylenetetrahydrofolate reductase (NADH): metF (HIV01_017600).
  Acetate => Acetyl-CoA. ATP + Acetate + CoA <=> AMP + Diphosphate + Acetyl-CoA (R00235, EC 6.2.1.1). Catalysed by acetyl-CoA synthetase: acs (HIV01_013125).
